L-isoleucine biosynthesis in Stratiformator vulcanicus

Class: Amino-acid biosynthesis. Proteins placed by automatic annotation (unreviewed entries).

Sub-pathway: 2-oxobutanoate from pyruvate
Step 1 of 3: (R)-citramalate synthase (EC 2.3.3.21). Genes: leuA_3 (Pan189_38830, A0A517R6J7)
  pyruvate + acetyl-CoA + H2O = (3R)-citramalate + CoA + H(+) [RHEA:19045]

Sub-pathway: L-isoleucine from 2-oxobutanoate
Step 1 of 4: acetolactate synthase (EC 2.2.1.6). Genes: ilvH (Pan189_23500, A0A517R258), ilvB (Pan189_42390, A0A517R7F6)
  2 pyruvate + H(+) = (2S)-2-acetolactate + CO2 [RHEA:25249]
Step 2 of 4: ketol-acid reductoisomerase (NADP(+)) (EC 1.1.1.86); ketol-acid reductoisomerase [NAD(P)(+)] (EC 1.1.1.383). Genes: ilvC (Pan189_23490, A0A517R252)
  (2R)-2,3-dihydroxy-3-methylbutanoate + NADP(+) = (2S)-2-acetolactate + NADPH + H(+) [RHEA:22068]
  (2R,3R)-2,3-dihydroxy-3-methylpentanoate + NADP(+) = (S)-2-ethyl-2-hydroxy-3-oxobutanoate + NADPH + H(+) [RHEA:13493]
Step 3 of 4: dihydroxy-acid dehydratase (EC 4.2.1.9). Genes: ilvD_1 (Pan189_06240, A0A517QXG0)
  (2R)-2,3-dihydroxy-3-methylbutanoate = 3-methyl-2-oxobutanoate + H2O [RHEA:24809]
  (2R,3R)-2,3-dihydroxy-3-methylpentanoate = (S)-3-methyl-2-oxopentanoate + H2O [RHEA:27694]
Step 4 of 4: branched-chain-amino-acid transaminase (EC 2.6.1.42). Genes: ilvE_2 (Pan189_25650, A0A517R2S2)
  L-leucine + 2-oxoglutarate = 4-methyl-2-oxopentanoate + L-glutamate [RHEA:18321]
  L-isoleucine + 2-oxoglutarate = (S)-3-methyl-2-oxopentanoate + L-glutamate [RHEA:24801]
  L-valine + 2-oxoglutarate = 3-methyl-2-oxobutanoate + L-glutamate [RHEA:24813]
